Cytoskeleton organisation > nuclear dynamics > nuclear shape determination > lamin-like protein (CRWN)
Gossypium hirsutum, MapMan bin assignment (PLAZA 5.0)

Identifier: 20.4.3.1
Parent bin: Cytoskeleton organisation > nuclear dynamics > nuclear shape determination

Genes assigned to this bin (10):
Gohir.D11G212000 Gohir.D12G174900 Gohir.A11G211100 Gohir.D03G031500 Gohir.A12G172400 Gohir.D11G167400 Gohir.A11G161100 Gohir.D07G179800 Gohir.A07G164400 Gohir.A02G148800
